Vesicle trafficking > post-Golgi trafficking > target membrane fusion > membrane fusion complexes
Salvia bowleyana, MapMan bin assignment (PLAZA 5.0)

Identifier: 22.3.5.1
Parent bin: Vesicle trafficking > post-Golgi trafficking > target membrane fusion
Child terms with annotated genes: Vesicle trafficking > post-Golgi trafficking > target membrane fusion > membrane fusion complexes > Qa-type SNARE components (11); Vesicle trafficking > post-Golgi trafficking > target membrane fusion > membrane fusion complexes > Qb-type SNARE components (6); Vesicle trafficking > post-Golgi trafficking > target membrane fusion > membrane fusion complexes > Qbc-type SNARE components (6); Vesicle trafficking > post-Golgi trafficking > target membrane fusion > membrane fusion complexes > Qc-type SNARE components (7); Vesicle trafficking > post-Golgi trafficking > target membrane fusion > membrane fusion complexes > R-type SNARE longin components (15); Vesicle trafficking > post-Golgi trafficking > target membrane fusion > membrane fusion complexes > non-SNARE-type phytolongin (2)

Vesicle trafficking > post-Golgi trafficking > target membrane fusion > membrane fusion complexes > Qa-type SNARE components (11):
SalBow1G1647, SalBow1G6407, SalBow2G0246, SalBow2G2914, SalBow3G0680, SalBow4G1136, SalBow6G5206, SalBow6G5822, SalBow6G7043, SalBow7G0446, SalBow8G4140

Vesicle trafficking > post-Golgi trafficking > target membrane fusion > membrane fusion complexes > Qb-type SNARE components (6):
SalBow8G3271 SalBow5G5742 SalBow7G3661 SalBow2G1408 SalBow2G0090 SalBow4G2573

Vesicle trafficking > post-Golgi trafficking > target membrane fusion > membrane fusion complexes > Qbc-type SNARE components (6):
- SalBow2G0205
- SalBow2G1069
- SalBow2G2328
- SalBow2G3268
- SalBow5G2102
- SalBow7G2593

Vesicle trafficking > post-Golgi trafficking > target membrane fusion > membrane fusion complexes > Qc-type SNARE components (7):
- SalBow3G1330
- SalBow5G5428
- SalBow6G0357
- SalBow6G2258
- SalBow6G4055
- SalBow6G5688
- SalBow7G2649

Vesicle trafficking > post-Golgi trafficking > target membrane fusion > membrane fusion complexes > R-type SNARE longin components (15):
SalBow4G2158 SalBow6G4017 SalBow4G1928 SalBow4G2354 SalBow2G0166 SalBow8G4576 SalBow6G3844 SalBow2G1400 SalBow4G0567 SalBow6G3842 SalBow8G4030 SalBow7G1707 SalBow6G7017 SalBow7G4107 SalBow1G7292

Vesicle trafficking > post-Golgi trafficking > target membrane fusion > membrane fusion complexes > non-SNARE-type phytolongin (2):
- SalBow4G2158
- SalBow7G2174
